Organism: Sphingobium wenxiniae LL03. Proteins placed by automatic annotation (unreviewed entries).

Other members. Genes: L485_06385 (T0GRU9), L485_12850 (T0HNI1), L485_00275 (T0IAG6)

Pathway: GDP-alpha-D-mannose biosynthesis (nucleotide-sugar biosynthesis) in Sphingobium wenxiniae LL03.
